Photosynthesis > photophosphorylation > ATP synthase complex
Oryza sativa Kitaake, MapMan bin assignment (PLAZA 5.0)

Identifier: 1.1.9
Parent bin: Photosynthesis > photophosphorylation
Child terms with annotated genes: Photosynthesis > photophosphorylation > ATP synthase complex > membrane CF0 subcomplex (7); Photosynthesis > photophosphorylation > ATP synthase complex > peripheral CF1 subcomplex (9); Photosynthesis > photophosphorylation > ATP synthase complex > assembly (3)

Photosynthesis > photophosphorylation > ATP synthase complex > membrane CF0 subcomplex (7):
- OsKitaake03g130800
- OsKitaake10g068000
- OsKitaake10g068100
- OsKitaake10g068200
- OsKitaake10g068312
- OsKitaake10g072050
- OsKitaake10g075801

Photosynthesis > photophosphorylation > ATP synthase complex > peripheral CF1 subcomplex (9):
OsKitaake01g164100, OsKitaake02g334900, OsKitaake06g013000, OsKitaake07g159200, OsKitaake10g067525, OsKitaake10g068300, OsKitaake10g166948, OsKitaake12g084800, OsKitaake12g101100

Photosynthesis > photophosphorylation > ATP synthase complex > assembly (3):
OsKitaake01g276100, OsKitaake03g346000, OsKitaake09g174600
